# SIPA1L3
Organism: Homo sapiens
Evidence: text mining, prediction, high-throughput screens or automatic expansion of pathway diagrams; not curated as such by hand
Identifier: O60292
Protein name: Signal-induced proliferation-associated 1-like protein 3

Text-mined or predicted regulation:
- AR (Androgen receptor) regulates transcription of SIPA1L3 [HTRIdb, ReMap, DoRothEA confidence D; PMID 20610535]
- Transcription factors without a cited paper, each regulates transcription of SIPA1L3: ADNP, ARID3A, ASCL1, ATF1, BACH2, BCL6, BHLHE22, BHLHE40, BMAL1, CDX2, CREB1, CREM, E2F5, E2F6, EBF1, EHF, ELF1, ELF5, ERG, FLI1, FOXA2, FOXJ2, GABPA, GATA6, HSF1, IRF4, JUNB, KDM5B, MAFB, MAX, MEF2B, MXI1, MYC, MYCN, MYOD1, NCOA3, NEUROD1, NFE2, NFYB, NME2, NR2F1, NR3C1, NRF1, PAX5, PBX2, PBX3, PDX1, PGR, PKNOX1, POU2F2, POU4F2, PROX1, RFX5, RUNX1, RUNX3, SETDB1, SMAD3, SNAI2, SP1, SPIB, SREBF1, TBX21, TCF12, TCF7, TERF1, TFAP2A, TFAP4, TFDP1, THAP11, TP63, USF1, XBP1, YY1, ZNF143, ZNF197, ZNF207, ZNF24, ZNF263, ZNF274, ZNF384, ZNF589, ZNF644, ZNF766, ZNF92 [ReMap, DoRothEA confidence D]; CEBPA, E2F1, EGR1, ETS1, FOS, FOXA1, FOXP1, GATA2, GATA3, STAT1 [PAZAR, DoRothEA confidence D]; CTCF, ESR1, HNF4A, MITF, TFAP2C [PAZAR, ReMap, DoRothEA confidence B]; GRHL2, TCF3 [ARACNe-GTEx, ReMap, DoRothEA confidence C]; SIX5 [ENCODE-proximal, ReMap, DoRothEA confidence D]; SPI1 [ENCODE-proximal, PAZAR, ReMap, DoRothEA confidence B]